L-homocysteine biosynthesis in Anaerosporomusa subterranea

Class: Amino-acid biosynthesis. Proteins placed by automatic annotation (unreviewed entries).

Sub-pathway: L-homocysteine from S-adenosyl-L-homocysteine
Step 1 of 1: adenosylhomocysteinase (EC 3.13.2.1). Genes: ahcY (AXX12_03245, A0A154BTA6)
  S-adenosyl-L-homocysteine + H2O = L-homocysteine + adenosine [RHEA:21708]
